Coenzyme A biosynthesis in Flavobacterium beibuense

Class: Cofactor biosynthesis. Proteins placed by automatic annotation (unreviewed entries).

Sub-pathway: CoA from (R)-pantothenate
Step 1 of 5: pantothenate kinase (EC 2.7.1.33). Genes: coaX (NU09_1709, A0A444WC01)
  (R)-pantothenate + ATP = (R)-4'-phosphopantothenate + ADP + H(+) [RHEA:16373]
Step 3 of 5: phosphopantothenoylcysteine decarboxylase (EC 4.1.1.36); phosphopantothenate--cysteine ligase (CTP) (EC 6.3.2.5). Genes: coaBC (NU09_0998, A0A444WEW2)
  N-[(R)-4-phosphopantothenoyl]-L-cysteine + H(+) = (R)-4'-phosphopantetheine + CO2 [RHEA:16793]
  (R)-4'-phosphopantothenate + L-cysteine + CTP = N-[(R)-4-phosphopantothenoyl]-L-cysteine + CMP + diphosphate + H(+) [RHEA:19397]
Step 4 of 5: pantetheine-phosphate adenylyltransferase (EC 2.7.7.3). Genes: coaD (NU09_3304, A0A444W3V4)
  (R)-4'-phosphopantetheine + ATP + H(+) = 3'-dephospho-CoA + diphosphate [RHEA:19801]
Step 5 of 5: dephospho-CoA kinase (EC 2.7.1.24). Genes: coaE (NU09_1006, A0A444WF45)
  3'-dephospho-CoA + ATP = ADP + CoA + H(+) [RHEA:18245]
